Fatty acid degradation in Naumovozyma castellii
Subsystem of ecModel (Yeast-Species-GEMs, ec_Naumovozyma_castellii_GEM), a genome-scale metabolic model of Naumovozyma castellii. It holds 117 reactions and 18 genes.

1. acetyl-CoA C-acyltransferase (palmitoyl-CoA) (r_0100), EC 2.3.1.16
   3-oxooctadecanoyl-CoA + coenzyme A → acetyl-CoA + palmitoyl-CoA  (peroxisome)
   Genes: POT1

2. acyl-CoA oxidase (hexadecanoyl-CoA) (r_0123), EC 1.3.3.6
   oxygen + palmitoyl-CoA → hexadec-2-enoyl-CoA + hydrogen peroxide  (peroxisome)
   Genes: POX1

3. fatty-acid--CoA ligase (hexadecanoate) (reversible) (r_0402_REV), EC 6.2.1.3
   AMP + diphosphate + palmitoyl-CoA → ATP + coenzyme A + palmitate  (peroxisome)
   Genes: FAA2

4. fatty-acid--CoA ligase (hexadecanoate) (r_0402), EC 6.2.1.3
   ATP + coenzyme A + palmitate → AMP + diphosphate + palmitoyl-CoA  (peroxisome)
   Genes: FAA2

5. acetyl-CoA C-acyltransferase (tetracosanoyl-CoA) (r_0101), EC 2.3.1.16
   3-oxohexacosanoyl-CoA + coenzyme A → acetyl-CoA + tetracosanoyl-CoA  (peroxisome)
   Genes: POT1

6. acyl-CoA oxidase (tetracosanoyl-CoA) (r_2241), EC 1.3.3.6
   oxygen + tetracosanoyl-CoA → hydrogen peroxide + trans-tetracos-2-enoyl-CoA  (peroxisome)
   Genes: POX1

7. acetyl-CoA C-acyltransferase (myristoyl-CoA) (r_0102), EC 2.3.1.16
   3-oxopalmitoyl-CoA + coenzyme A → acetyl-CoA + myristoyl-CoA  (peroxisome)
   Genes: POT1

8. acyl-CoA oxidase (tetradecanoyl-CoA) (r_0125), EC 1.3.3.6
   myristoyl-CoA + oxygen → hydrogen peroxide + trans-tetradec-2-enoyl-CoA  (peroxisome)
   Genes: POX1

9. fatty-acid--CoA ligase (tetradecanoate) (reversible) (r_0412_REV), EC 6.2.1.3
   AMP + diphosphate + myristoyl-CoA → ATP + coenzyme A + myristate  (peroxisome)
   Genes: FAA2

10. fatty-acid--CoA ligase (tetradecanoate) (r_0412), EC 6.2.1.3
   ATP + coenzyme A + myristate → AMP + diphosphate + myristoyl-CoA  (peroxisome)
   Genes: FAA2

11. acetyl-CoA C-acyltransferase (lauroyl-CoA) (r_0105), EC 2.3.1.16
   3-oxotetradecanoyl-CoA + coenzyme A → acetyl-CoA + lauroyl-CoA  (peroxisome)
   Genes: POT1

12. acyl-CoA oxidase (dodecanoyl-CoA) (r_0121), EC 1.3.3.6
   lauroyl-CoA + oxygen → hydrogen peroxide + trans-dodec-2-enoyl-CoA  (peroxisome)
   Genes: POX1

13. fatty-acid--CoA ligase (dodecanoate) (reversible) (r_0400_REV), EC 6.2.1.3
   AMP + diphosphate + lauroyl-CoA → ATP + coenzyme A + laurate  (peroxisome)
   Genes: FAA2

14. fatty-acid--CoA ligase (dodecanoate) (r_0400), EC 6.2.1.3
   ATP + coenzyme A + laurate → AMP + diphosphate + lauroyl-CoA  (peroxisome)
   Genes: FAA2

15. acetyl-CoA C-acyltransferase (octanoyl-CoA) (r_0106), EC 2.3.1.16
   3-oxodecanoyl-CoA + coenzyme A → acetyl-CoA + octanoyl-CoA  (peroxisome)
   Genes: POT1

16. acyl-CoA oxidase (octanoyl-CoA) (r_2238), EC 1.3.3.6
   octanoyl-CoA + oxygen → hydrogen peroxide + trans-oct-2-enoyl-CoA  (peroxisome)
   Genes: POX1

17. fatty-acid--CoA ligase (octanoate) (reversible) (r_0410_REV), EC 6.2.1.3
   AMP + diphosphate + octanoyl-CoA → ATP + coenzyme A + octanoate  (peroxisome)
   Genes: FAA2

18. fatty-acid--CoA ligase (octanoate) (r_0410), EC 6.2.1.3
   ATP + coenzyme A + octanoate → AMP + diphosphate + octanoyl-CoA  (peroxisome)
   Genes: FAA2

19. acetyl-CoA C-acyltransferase (decanoyl-CoA) (r_0107), EC 2.3.1.16
   3-oxolauroyl-CoA + coenzyme A → acetyl-CoA + decanoyl-CoA  (peroxisome)
   Genes: POT1

20. acyl-CoA oxidase (decanoyl-CoA) (r_0120), EC 1.3.3.6
   decanoyl-CoA + oxygen → hydrogen peroxide + trans-dec-2-enoyl-CoA  (peroxisome)
   Genes: POX1

21. fatty-acid--CoA ligase (decanoate) (reversible) (r_0399_REV), EC 6.2.1.3
   AMP + decanoyl-CoA + diphosphate → ATP + coenzyme A + decanoate  (peroxisome)
   Genes: FAA2

22. fatty-acid--CoA ligase (decanoate) (r_0399), EC 6.2.1.3
   ATP + coenzyme A + decanoate → AMP + decanoyl-CoA + diphosphate  (peroxisome)
   Genes: FAA2

23. acyl-CoA oxidase (hexacosanoyl-CoA) (r_0122), EC 1.3.3.6
   hexacosanoyl-CoA + oxygen → hydrogen peroxide + trans-hexacos-2-enoyl-CoA  (peroxisome)
   Genes: POX1

24. mitochondrial alcohol dehydrogenase (r_0165), EC 1.1.1.1
   acetaldehyde + H+ + NADH → ethanol + NAD  (mitochondrion)
   Genes: ADH3

25. aldehyde dehydrogenase (2-methylbutanol, NAD) (r_0167), EC 1.1.1.1
   2-methylbutanal + H+ + NADH → 2-methylbutanol + NAD  (mitochondrion)
   Genes: ADH3

26. aldehyde dehydrogenase (2-phenylethanol, NAD) (r_0170), EC 1.1.1.1
   H+ + NADH + phenylacetaldehyde → 2-phenylethanol + NAD  (mitochondrion)
   Genes: ADH3

27. aldehyde dehydrogenase (acetylaldehyde, NAD) (r_0174), EC 1.2.1.5
   acetaldehyde + H2O + NAD → acetate + 2 H+ + NADH  (mitochondrion)
   Genes: ALD4

28. aldehyde dehydrogenase (acetylaldehyde, NADP) (r_0175), EC 1.2.1.5
   acetaldehyde + H2O + NADP(+) → acetate + 2 H+ + NADPH  (mitochondrion)
   Genes: ALD5 or ALD4

29. aldehyde dehydrogenase (indole-3-acetaldehyde, NAD) (r_0176), EC 1.2.1.5
   H2O + indol-3-ylacetaldehyde + NAD → 2 H+ + indole-3-acetate + NADH  (mitochondrion)
   Genes: ALD4

30. aldehyde dehydrogenase (indole-3-acetaldehyde, NADP) (r_0178), EC 1.2.1.5
   H2O + indol-3-ylacetaldehyde + NADP(+) → 2 H+ + indole-3-acetate + NADPH  (mitochondrion)
   Genes: ALD5 or ALD4

31. aldehyde dehydrogenase (isoamyl alcohol, NAD) (r_0180), EC 1.1.1.1
   3-methylbutanal + H+ + NADH → isoamylol + NAD  (mitochondrion)
   Genes: ADH3

32. aldehyde dehydrogenase (isobutyl alcohol, NAD) (r_0183), EC 1.1.1.1
   H+ + isobutyraldehyde + NADH → isobutanol + NAD  (mitochondrion)
   Genes: ADH3

33. aldehyde dehydrogenase (tryptophol, NAD) (r_0187), EC 1.1.1.1
   H+ + indol-3-ylacetaldehyde + NADH → NAD + tryptophol  (mitochondrion)
   Genes: ADH3

34. Aminobutyraldehyde dehydrogenase (r_0201), EC 1.2.1.5
   4-aminobutanal + H2O + NAD → gamma-aminobutyrate + 2 H+ + NADH  (mitochondrion)
   Genes: ALD4

35. N-formyltyrosine oxidase (r_0763), EC 1.14.14.-
   H+ + 2 N-formyl-L-tyrosine + NADPH → N,N'-diformyldityrosine + NADP(+)  (cytoplasm)
   Genes: DIT2 and DIT1

36. aldehyde dehydrogenase (acetaldehyde, NADP) (r_0173), EC 1.2.1.4
   acetaldehyde + H2O + NADP(+) → acetate + 2 H+ + NADPH  (cytoplasm)
   Genes: ALD6

37. aldehyde dehydrogenase (indole-3-acetaldehyde, NADP) (r_0177), EC 1.2.1.4
   H2O + indol-3-ylacetaldehyde + NADP(+) → 2 H+ + indole-3-acetate + NADPH  (cytoplasm)
   Genes: ALD6

38. phytoceramidase (r_0920), EC 1.14.14.-
   cerotic acid + phytosphingosine → ceramide-2 (C26)  (endoplasmic reticulum)
   Genes: DIT2

39. acetyl-CoA C-acyltransferase (acetyl-CoA) (r_2283), EC 2.3.1.16
   coenzyme A + acetoacetyl-CoA → 2 acetyl-CoA  (peroxisome)
   Genes: POT1

40. acetyl-CoA C-acyltransferase (butanoyl-CoA) (r_2284), EC 2.3.1.16
   coenzyme A + 3-oxohexanoyl-CoA → acetyl-CoA + butanoyl-CoA  (peroxisome)
   Genes: POT1

41. acyl-CoA oxidase (butanoyl-CoA) (r_2236), EC 1.3.3.6
   oxygen + butanoyl-CoA → hydrogen peroxide + but-2-enoyl-CoA  (peroxisome)
   Genes: POX1

42. acetyl-CoA C-acyltransferase (hexanoyl-CoA) (r_2285), EC 2.3.1.16
   coenzyme A + 3-oxooctanoyl-CoA → acetyl-CoA + hexanoyl-CoA  (peroxisome)
   Genes: POT1

43. acyl-CoA oxidase (hexanoyl-CoA) (r_2237), EC 1.3.3.6
   oxygen + hexanoyl-CoA → hydrogen peroxide + trans-hex-2-enoyl-CoA  (peroxisome)
   Genes: POX1

44. acetyl-CoA C-acyltransferase (stearoyl-CoA) (r_2286), EC 2.3.1.16
   coenzyme A + 3-oxoicosanoyl-CoA → acetyl-CoA + stearoyl-CoA  (peroxisome)
   Genes: POT1

45. acyl-CoA oxidase (octadecanoyl-CoA) (r_0124), EC 1.3.3.6
   oxygen + stearoyl-CoA → hydrogen peroxide + trans-octadec-2-enoyl-CoA  (peroxisome)
   Genes: POX1

46. fatty-acid--CoA ligase (octadecanoate), peroxisome (reversible) (r_2207_REV), EC 6.2.1.3
   AMP + diphosphate + stearoyl-CoA → ATP + coenzyme A + stearate  (peroxisome)
   Genes: FAA2

47. fatty-acid--CoA ligase (octadecanoate), peroxisome (r_2207), EC 6.2.1.3
   ATP + coenzyme A + stearate → AMP + diphosphate + stearoyl-CoA  (peroxisome)
   Genes: FAA2

48. acetyl-CoA C-acyltransferase (icosanoyl-CoA) (r_2287), EC 2.3.1.16
   coenzyme A + 3-oxodocosanoyl-CoA → acetyl-CoA + icosanoyl-CoA  (peroxisome)
   Genes: POT1

49. acyl-CoA oxidase (icosanoyl-CoA) (r_2239), EC 1.3.3.6
   oxygen + icosanoyl-CoA → hydrogen peroxide + trans-icos-2-enoyl-CoA  (peroxisome)
   Genes: POX1

50. acetyl-CoA C-acyltransferase (docosanoyl-CoA) (r_2288), EC 2.3.1.16
   coenzyme A + 3-oxotetracosanoyl-CoA → acetyl-CoA + docosanoyl-CoA  (peroxisome)
   Genes: POT1

51. acyl-CoA oxidase (docosanoyl-CoA) (r_2240), EC 1.3.3.6
   oxygen + docosanoyl-CoA → hydrogen peroxide + trans-docos-2-enoyl-CoA  (peroxisome)
   Genes: POX1

52. acetyl-CoA C-acyltransferase (cis-tetradec-7-enoyl-CoA) (r_2289), EC 2.3.1.16
   coenzyme A + 3-oxo-cis-hexadec-9-enoyl-CoA → acetyl-CoA + cis-tetradec-7-enoyl-CoA  (peroxisome)
   Genes: POT1

53. acyl-CoA oxidase (cis-tetradec-7-enoyl-CoA) (r_2243), EC 1.3.3.6
   oxygen + cis-tetradec-7-enoyl-CoA → hydrogen peroxide + trans-2,cis-7-tetradecadienoyl-CoA  (peroxisome)
   Genes: POX1

54. acetyl-CoA C-acyltransferase (cis-dodec-5-enoyl-CoA) (r_2290), EC 2.3.1.16
   coenzyme A + 3-oxo-cis-tetradec-7-enoyl-CoA → acetyl-CoA + cis-dodec-5-enoyl-CoA  (peroxisome)
   Genes: POT1

55. acyl-CoA oxidase (cis-dodec-5-enoyl-CoA) (r_2244), EC 1.3.3.6
   oxygen + cis-dodec-5-enoyl-CoA → hydrogen peroxide + trans-2,cis-5-dodecadienoyl-CoA  (peroxisome)
   Genes: POX1

56. delta3,delta2-enoyl-CoA isomerase (trans-2,cis-5-dodecadienoyl-CoA) (No1) (r_2296No1)
   trans-2,cis-5-dodecadienoyl-CoA [peroxisome] + 1.0443e-06 prot_G0VE89 [cytoplasm] → trans-3,cis-5-dodecadienoyl-CoA [peroxisome]
   Genes: ECI1

57. acetyl-CoA C-acyltransferase (cis-dec-3-enoyl-CoA) (r_2291), EC 2.3.1.16
   coenzyme A + 3-oxo-cis-dodec-5-enoyl-CoA → acetyl-CoA + cis-dec-3-enoyl-CoA  (peroxisome)
   Genes: POT1

58. delta3,delta2-enoyl-CoA isomerase (cis-dec-3-enoyl-CoA) (No1) (r_2295No1)
   cis-dec-3-enoyl-CoA [peroxisome] + 1.0443e-06 prot_G0VE89 [cytoplasm] → trans-dec-2-enoyl-CoA [peroxisome]
   Genes: ECI1

59. acetyl-CoA C-acyltransferase (cis-hexadec-7-enoyl-CoA) (r_2292), EC 2.3.1.16
   coenzyme A + 3-oxo-cis-octadec-9-enoyl-CoA → acetyl-CoA + cis-hexadec-7-enoyl-CoA  (peroxisome)
   Genes: POT1

60. acyl-CoA oxidase (cis-hexadec-7-enoyl-CoA) (r_2246), EC 1.3.3.6
   oxygen + cis-hexadec-7-enoyl-CoA → hydrogen peroxide + trans-2,cis-7-hexadecadienoyl-CoA  (peroxisome)
   Genes: POX1

61. acetyl-CoA C-acyltransferase (cis-tetradec-5-enoyl-CoA) (r_2293), EC 2.3.1.16
   coenzyme A + 3-oxo-cis-hexadec-7-enoyl-CoA → acetyl-CoA + cis-tetradec-5-enoyl-CoA  (peroxisome)
   Genes: POT1

62. acyl-CoA oxidase (cis-tetradec-5-enoyl-CoA) (r_2247), EC 1.3.3.6
   oxygen + cis-tetradec-5-enoyl-CoA → hydrogen peroxide + trans-2,cis-5-tetradecadienoyl-CoA  (peroxisome)
   Genes: POX1

63. delta3,delta2-enoyl-CoA isomerase (trans-2,cis-5-tetradecadienoyl-CoA) (No1) (r_2299No1)
   trans-2,cis-5-tetradecadienoyl-CoA [peroxisome] + 1.0443e-06 prot_G0VE89 [cytoplasm] → trans-3,cis-5-tetradecadienoyl-CoA [peroxisome]
   Genes: ECI1

64. acetyl-CoA C-acyltransferase (cis-dodec-3-enoyl-CoA) (r_2294), EC 2.3.1.16
   coenzyme A + 3-oxo-cis-tetradec-5-enoyl-CoA → acetyl-CoA + cis-dodec-3-enoyl-CoA  (peroxisome)
   Genes: POT1

65. delta3,delta2-enoyl-CoA isomerase (cis-dodec-3-enoyl-CoA) (No1) (r_2298No1)
   cis-dodec-3-enoyl-CoA [peroxisome] + 1.0443e-06 prot_G0VE89 [cytoplasm] → trans-dodec-2-enoyl-CoA [peroxisome]
   Genes: ECI1

66. aldehyde dehydrogenase (2-methylbutanol, NAD) (No1) (r_0166No1)
   2-methylbutanal + H+ + NADH + 8.0515e-06 prot_G0V924 → 2-methylbutanol + NAD  (cytoplasm)
   Genes: SFA1

67. aldehyde dehydrogenase (2-phenylethanol, NAD) (No1) (r_0169No1)
   H+ + NADH + phenylacetaldehyde + 8.0515e-06 prot_G0V924 → 2-phenylethanol + NAD  (cytoplasm)
   Genes: SFA1

68. aldehyde dehydrogenase (isoamyl alcohol, NAD) (No1) (r_0179No1)
   3-methylbutanal + H+ + NADH + 8.0515e-06 prot_G0V924 → isoamylol + NAD  (cytoplasm)
   Genes: SFA1

69. aldehyde dehydrogenase (isobutyl alcohol, NAD) (No1) (r_0182No1)
   H+ + isobutyraldehyde + NADH + 8.0515e-06 prot_G0V924 → isobutanol + NAD  (cytoplasm)
   Genes: SFA1

70. aldehyde dehydrogenase (tryptophol, NAD) (No1) (r_0186No1)
   H+ + indol-3-ylacetaldehyde + NADH + 8.0515e-06 prot_G0V924 → NAD + tryptophol  (cytoplasm)
   Genes: SFA1

71. formaldehyde dehydrogenase (No1) (r_0443No1)
   formaldehyde + glutathione + NAD + 3.1458e-06 prot_G0V924 → H+ + NADH + S-formylglutathione  (cytoplasm)
   Genes: SFA1

72. delta3,delta2-enoyl-CoA isomerase (trans-dodec-3-enoyl-CoA) (No1) (r_2297No1)
   trans-dodec-3-enoyl-CoA [peroxisome] + 1.0443e-06 prot_G0VE89 [cytoplasm] → trans-dodec-2-enoyl-CoA [peroxisome]
   Genes: ECI1

73. delta3,delta2-enoyl-CoA isomerase (trans-tetradec-3-enoyl-CoA) (No1) (r_2300No1)
   trans-tetradec-3-enoyl-CoA [peroxisome] + 1.0443e-06 prot_G0VE89 [cytoplasm] → trans-tetradec-2-enoyl-CoA [peroxisome]
   Genes: ECI1

74. acetyl-CoA C-acetyltransferase (r_0103), EC 2.3.1.9
   2 acetyl-CoA → acetoacetyl-CoA + coenzyme A  (cytoplasm)
   Genes: ERG10

75. acetyl-CoA C-acetyltransferase (reversible) (r_0103_REV), EC 2.3.1.9
   acetoacetyl-CoA + coenzyme A → 2 acetyl-CoA  (cytoplasm)
   Genes: ERG10

76. acetyl-CoA C-acetyltransferase (r_0104), EC 2.3.1.9
   2 acetyl-CoA → acetoacetyl-CoA + coenzyme A  (mitochondrion)
   Genes: ERG10

77. acetyl-CoA C-acetyltransferase (reversible) (r_0104_REV), EC 2.3.1.9
   acetoacetyl-CoA + coenzyme A → 2 acetyl-CoA  (mitochondrion)
   Genes: ERG10

78. alcohol dehydrogenase (ethanol to acetaldehyde) (r_0163), EC 1.1.1.1
   ethanol + NAD → acetaldehyde + H+ + NADH  (cytoplasm)
   Genes: ADH2

79. alcohol dehydrogenase, (acetaldehyde to ethanol) (r_2115), EC 1.1.1.1
   acetaldehyde + H+ + NADH → ethanol + NAD  (cytoplasm)
   Genes: ADH5 or ADH1

80. fatty-acid--CoA ligase (dodecanoate), ER membrane (r_2194), EC 6.2.1.3
   coenzyme A + ATP + laurate → lauroyl-CoA + AMP + diphosphate  (endoplasmic reticulum membrane)
   Genes: FAA1

81. fatty-acid--CoA ligase (dodecanoate), ER membrane (reversible) (r_2194_REV), EC 6.2.1.3
   lauroyl-CoA + AMP + diphosphate → coenzyme A + ATP + laurate  (endoplasmic reticulum membrane)
   Genes: FAA1

82. fatty-acid--CoA ligase (tetradecanoate), ER membrane (r_2195), EC 6.2.1.3
   coenzyme A + ATP + myristate → myristoyl-CoA + AMP + diphosphate  (endoplasmic reticulum membrane)
   Genes: FAA4 or FAA1

83. fatty-acid--CoA ligase (tetradecanoate), ER membrane (reversible) (r_2195_REV), EC 6.2.1.3
   myristoyl-CoA + AMP + diphosphate → coenzyme A + ATP + myristate  (endoplasmic reticulum membrane)
   Genes: FAA4 or FAA1

84. fatty-acid--CoA ligase (hexadecanoate), ER membrane (r_2196), EC 6.2.1.3
   coenzyme A + ATP + palmitate → palmitoyl-CoA + AMP + diphosphate  (endoplasmic reticulum membrane)
   Genes: FAA4 or FAA1

85. fatty-acid--CoA ligase (hexadecanoate), ER membrane (reversible) (r_2196_REV), EC 6.2.1.3
   palmitoyl-CoA + AMP + diphosphate → coenzyme A + ATP + palmitate  (endoplasmic reticulum membrane)
   Genes: FAA4 or FAA1

86. fatty-acid--CoA ligase (hexadecenoate), ER membrane (r_2197), EC 6.2.1.3
   coenzyme A + ATP + palmitoleate → palmitoleoyl-CoA(4-) + AMP + diphosphate  (endoplasmic reticulum membrane)
   Genes: FAA4 or FAA1

87. fatty-acid--CoA ligase (hexadecenoate), ER membrane (reversible) (r_2197_REV), EC 6.2.1.3
   palmitoleoyl-CoA(4-) + AMP + diphosphate → coenzyme A + ATP + palmitoleate  (endoplasmic reticulum membrane)
   Genes: FAA4 or FAA1

88. fatty-acid--CoA ligase (octadecanoate), ER membrane (r_2198), EC 6.2.1.3
   coenzyme A + ATP + stearate → stearoyl-CoA + AMP + diphosphate  (endoplasmic reticulum membrane)
   Genes: FAA4 or FAA1

89. fatty-acid--CoA ligase (octadecanoate), ER membrane (reversible) (r_2198_REV), EC 6.2.1.3
   stearoyl-CoA + AMP + diphosphate → coenzyme A + ATP + stearate  (endoplasmic reticulum membrane)
   Genes: FAA4 or FAA1

90. fatty-acid--CoA ligase (octadecenoate), ER membrane (r_2199), EC 6.2.1.3
   coenzyme A + ATP + oleate → oleoyl-CoA + AMP + diphosphate  (endoplasmic reticulum membrane)
   Genes: FAA4 or FAA1

91. fatty-acid--CoA ligase (octadecenoate), ER membrane (reversible) (r_2199_REV), EC 6.2.1.3
   oleoyl-CoA + AMP + diphosphate → coenzyme A + ATP + oleate  (endoplasmic reticulum membrane)
   Genes: FAA4 or FAA1

92. fatty-acid--CoA ligase (dodecanoate), lipid particle (r_2200), EC 6.2.1.3
   coenzyme A + ATP + laurate → diphosphate + AMP + lauroyl-CoA  (lipid particle)
   Genes: FAA1

93. fatty-acid--CoA ligase (dodecanoate), lipid particle (reversible) (r_2200_REV), EC 6.2.1.3
   diphosphate + AMP + lauroyl-CoA → coenzyme A + ATP + laurate  (lipid particle)
   Genes: FAA1

94. fatty-acid--CoA ligase (tetradecanoate), lipid particle (r_2201), EC 6.2.1.3
   coenzyme A + ATP + myristate → diphosphate + AMP + myristoyl-CoA  (lipid particle)
   Genes: FAA4 or FAA1

95. fatty-acid--CoA ligase (tetradecanoate), lipid particle (reversible) (r_2201_REV), EC 6.2.1.3
   diphosphate + AMP + myristoyl-CoA → coenzyme A + ATP + myristate  (lipid particle)
   Genes: FAA4 or FAA1

96. fatty-acid--CoA ligase (hexadecanoate), lipid particle (r_2202), EC 6.2.1.3
   coenzyme A + ATP + palmitate → diphosphate + AMP + palmitoyl-CoA  (lipid particle)
   Genes: FAA4 or FAA1

97. fatty-acid--CoA ligase (hexadecanoate), lipid particle (reversible) (r_2202_REV), EC 6.2.1.3
   diphosphate + AMP + palmitoyl-CoA → coenzyme A + ATP + palmitate  (lipid particle)
   Genes: FAA4 or FAA1

98. fatty-acid--CoA ligase (hexadecenoate), lipid particle (r_2203), EC 6.2.1.3
   coenzyme A + ATP + palmitoleate → diphosphate + AMP + palmitoleoyl-CoA(4-)  (lipid particle)
   Genes: FAA4 or FAA1

99. fatty-acid--CoA ligase (hexadecenoate), lipid particle (reversible) (r_2203_REV), EC 6.2.1.3
   diphosphate + AMP + palmitoleoyl-CoA(4-) → coenzyme A + ATP + palmitoleate  (lipid particle)
   Genes: FAA4 or FAA1

100. fatty-acid--CoA ligase (octadecanoate), lipid particle (r_2204), EC 6.2.1.3
   coenzyme A + ATP + stearate → diphosphate + AMP + stearoyl-CoA  (lipid particle)
   Genes: FAA4 or FAA1

101. fatty-acid--CoA ligase (octadecanoate), lipid particle (reversible) (r_2204_REV), EC 6.2.1.3
   diphosphate + AMP + stearoyl-CoA → coenzyme A + ATP + stearate  (lipid particle)
   Genes: FAA4 or FAA1

102. fatty-acid--CoA ligase (octadecenoate), lipid particle (r_2205), EC 6.2.1.3
   coenzyme A + ATP + oleate → diphosphate + AMP + oleoyl-CoA  (lipid particle)
   Genes: FAA4 or FAA1

103. fatty-acid--CoA ligase (octadecenoate), lipid particle (reversible) (r_2205_REV), EC 6.2.1.3
   diphosphate + AMP + oleoyl-CoA → coenzyme A + ATP + oleate  (lipid particle)
   Genes: FAA4 or FAA1

104. fatty-acid--CoA ligase (hexadecenoate), peroxisome (r_2206), EC 6.2.1.3
   ATP + coenzyme A + palmitoleate → AMP + diphosphate + palmitoleoyl-CoA(4-)  (peroxisome)
   Genes: FAA2

105. acyl-CoA oxidase (palmitoleoyl-CoA) (r_2242), EC 1.3.3.6
   oxygen + palmitoleoyl-CoA(4-) → hydrogen peroxide + trans-2,cis-9-hexadecadienoyl-CoA  (peroxisome)
   Genes: POX1

106. fatty-acid--CoA ligase (hexadecenoate), peroxisome (reversible) (r_2206_REV), EC 6.2.1.3
   AMP + diphosphate + palmitoleoyl-CoA(4-) → ATP + coenzyme A + palmitoleate  (peroxisome)
   Genes: FAA2

107. fatty-acid--CoA ligase (octadecenoate), peroxisome (r_2208), EC 6.2.1.3
   ATP + coenzyme A + oleate → AMP + diphosphate + oleoyl-CoA  (peroxisome)
   Genes: FAA2

108. acyl-CoA oxidase (oleoyl-CoA) (r_2245), EC 1.3.3.6
   oleoyl-CoA + oxygen → hydrogen peroxide + trans-2,cis-9-octadecadienoyl-CoA  (peroxisome)
   Genes: POX1

109. fatty-acid--CoA ligase (octadecenoate), peroxisome (reversible) (r_2208_REV), EC 6.2.1.3
   AMP + diphosphate + oleoyl-CoA → ATP + coenzyme A + oleate  (peroxisome)
   Genes: FAA2

110. fatty-acid--CoA ligase (arachidate), cell envelope (r_2209), EC 6.2.1.3
   ATP + coenzyme A + arachidate → AMP + diphosphate + icosanoyl-CoA  (cell envelope)
   Genes: FAA3

111. fatty-acid--CoA ligase (arachidate), cell envelope (reversible) (r_2209_REV), EC 6.2.1.3
   AMP + diphosphate + icosanoyl-CoA → ATP + coenzyme A + arachidate  (cell envelope)
   Genes: FAA3

112. fatty-acid--CoA ligase (behenate), cell envelope (r_2210), EC 6.2.1.3
   ATP + coenzyme A + behenate → AMP + diphosphate + docosanoyl-CoA  (cell envelope)
   Genes: FAA3

113. fatty-acid--CoA ligase (behenate), cell envelope (reversible) (r_2210_REV), EC 6.2.1.3
   AMP + diphosphate + docosanoyl-CoA → ATP + coenzyme A + behenate  (cell envelope)
   Genes: FAA3

114. fatty-acid--CoA ligase (lignoceric acid), cell envelope (r_2211), EC 6.2.1.3
   ATP + coenzyme A + lignoceric acid → AMP + diphosphate + tetracosanoyl-CoA  (cell envelope)
   Genes: FAA3

115. fatty-acid--CoA ligase (lignoceric acid), cell envelope (reversible) (r_2211_REV), EC 6.2.1.3
   AMP + diphosphate + tetracosanoyl-CoA → ATP + coenzyme A + lignoceric acid  (cell envelope)
   Genes: FAA3

116. fatty-acid--CoA ligase (cerotic acid), cell envelope (r_2212), EC 6.2.1.3
   ATP + coenzyme A + cerotic acid → AMP + diphosphate + hexacosanoyl-CoA  (cell envelope)
   Genes: FAA3

117. fatty-acid--CoA ligase (cerotic acid), cell envelope (reversible) (r_2212_REV), EC 6.2.1.3
   AMP + diphosphate + hexacosanoyl-CoA → ATP + coenzyme A + cerotic acid  (cell envelope)
   Genes: FAA3

Genes: POT1, ERG10, POX1, ADH2, ADH3, ALD6, ALD4, ALD5, FAA2, DIT2, DIT1, ADH5, ADH1, FAA1, FAA4, FAA3, SFA1, ECI1